Pathway: Bacterial secretion system - Planctellipticum variicoloris
KEGG pathway pvar03070
Organism: Planctellipticum variicoloris (Prokaryotes > Bacteria > Planctomycetota > Planctellipticum)
Derived from the reference map by orthology, which does not show that the pathway is active here.
Class: Environmental Information Processing > Membrane transport

## Genes
- SH412_005653: type II secretion system F family protein [K02455]
- gspG (SH412_001010): type II secretion system major pseudopilin GspG [K02456]
- SH412_000437: GspE/PulE family protein [K02454; EC 7.4.2.8]
- SH412_000803: GspE/PulE family protein [K02454; EC 7.4.2.8]
- SH412_003983: GspE/PulE family protein [K02454; EC 7.4.2.8]
- tadA (SH412_005451): Flp pilus assembly complex ATPase component TadA [K02454; EC 7.4.2.8]
- secD (SH412_001715): protein translocase subunit SecD [K03072]
- secG (SH412_004172): preprotein translocase subunit SecG [K03075]
- secY (SH412_000890): preprotein translocase subunit SecY [K03076]
- yajC (SH412_001714): preprotein translocase subunit YajC [K03210]
- SH412_001513: YidC/Oxa1 family insertase periplasmic-domain containing protein [K03217]
- secA (SH412_005033): preprotein translocase subunit SecA [K03070; EC 7.4.2.8]
- ftsY (SH412_001029): signal recognition particle-docking protein FtsY [K03110]
- ffh (SH412_005284): signal recognition particle protein [K03106; EC 3.6.5.4]
- SH412_000801: twin-arginine translocase TatA/TatE family subunit [K03116]
- SH412_000802: twin-arginine translocase TatA/TatE family subunit [K03116]
- tatC (SH412_001021): twin-arginine translocase subunit TatC [K03118]
- vgrG (SH412_003068): type VI secretion system tip protein VgrG [K11904]
- SH412_003053: type VI secretion system tube protein Hcp [K11903]
- tssH (SH412_003069): type VI secretion system ATPase TssH [K11907]
